L-lysine biosynthesis via AAA pathway in Tetrapyrgos nigripes

Class: Amino-acid biosynthesis. Proteins placed by automatic annotation (unreviewed entries).

Sub-pathway: L-alpha-aminoadipate from 2-oxoglutarate
Step 1 of 5: homocitrate synthase (EC 2.3.3.14). Genes: D9758_003997 (A0A8H5GLB1)
  acetyl-CoA + 2-oxoglutarate + H2O = (2R)-homocitrate + CoA + H(+) [RHEA:12929]
Step 3 of 5: homoaconitate hydratase (EC 4.2.1.36). Genes: D9758_004033 (A0A8H5GLZ8)
  (2R,3S)-homoisocitrate = cis-homoaconitate + H2O [RHEA:15485]

Sub-pathway: L-lysine from L-alpha-aminoadipate (fungal route)
Step 1 of 3: L-2-aminoadipate reductase (EC 1.2.1.95); L-aminoadipate-semialdehyde dehydrogenase (EC 1.2.1.31). Genes: D9758_007472 (A0A8H5G3J7)
  (S)-2-amino-6-oxohexanoate + AMP + diphosphate + NADP(+) = L-2-aminoadipate + NADPH + ATP + H(+) [RHEA:46936]
  (S)-2-amino-6-oxohexanoate + NADP(+) + H2O = L-2-aminoadipate + NADPH + 2 H(+) [RHEA:12304]
  (S)-2-amino-6-oxohexanoate + NAD(+) + H2O = L-2-aminoadipate + NADH + 2 H(+) [RHEA:12308]
Step 3 of 3: saccharopine dehydrogenase (NAD(+), L-lysine-forming) (EC 1.5.1.7). Genes: D9758_002421 (A0A8H5GNH1)
  L-saccharopine + NAD(+) + H2O = L-lysine + 2-oxoglutarate + NADH + H(+) [RHEA:12440]
